lipid IVA biosynthesis in Hypericibacter adhaerens
Subsystem of Hypericibacter-adhaerens (paromita98/RECONSTRUCTION-OF-GENOME-SCALE-METABOLIC-MODEL), a genome-scale metabolic model of Hypericibacter adhaerens. It holds 6 reactions and 3 genes.

reaction | equation | compartment | EC | gene rule | PMID
(R)-3-Hydroxytetradecanoly-[acyl-carrier-protein]:UDP-N-acetyl-glucosamine 3-O-(3-hydroxytetradecanoyl)transferase | UDP-N-acetylglucosamine + HMA -> UDP-3-O-(beta-hydroxymyristoyl)-N-acetylglucosamine + ACP | cytosol | 2.3.1.129 | NZ_CP042582_1_2578558_2577824 | -
UDP-3-O-[(3R)-3-hydroxymyristoyl]-N-acetylglucosamine amidohydrolase | H2O + UDP-3-O-(beta-hydroxymyristoyl)-N-acetylglucosamine <-> Acetate + UDP-3-O-(beta-hydroxymyristoyl)-D-glucosamine | cytosol | 3.5.1.108 | NZ_CP042582_1_1267974_1267138 | -
(3R)-3-hydroxymyristoyl-[acyl-carrier protein]:UDP-3-O-[(3R)-3-hydroxymyristoyl]-alpha-D-glucosamine N-acetyltransferase | UDP-3-O-(beta-hydroxymyristoyl)-D-glucosamine + HMA -> H+ + UDP-2,3-bis(3-hydroxytetradecanoyl)glucosamine + ACP | cytosol | 2.3.1.191 | - | -
UDP-2,3-bis[(3R)-3-hydroxymyristoyl]-alpha-D-glucosamine 2,3-bis[(3R)-3-hydroxymyristoyl]-beta-D-glucosaminyl 1-phosphate phosphohydrolase | H2O + UDP-2,3-bis(3-hydroxytetradecanoyl)glucosamine -> 2 H+ + UMP + Lipid X | cytosol | 3.6.1.54 | - | -
UDP-2,3-bis(3-hydroxytetradecanoyl)glucosamine:2,3-bis-(3-hydroxytetradecanoyl)-alpha-D-glucosaminyl-1-phosphate 2,3-bis(3-hydroxytetradecanoyl)-glucosaminyltransferase | UDP-2,3-bis(3-hydroxytetradecanoyl)glucosamine + Lipid X <-> UDP + Lipid A disaccharide | cytosol | 2.4.1.182 | NZ_CP042582_1_2576899_2575874 | -
ATP:2,3,2',3'-tetrakis(3-hydroxytetradecanoyl)-D-glucosaminyl-beta-D-1,6-glucosaminyl-alpha-phosphate 4-O'-phosphotransferase | ATP + Lipid A disaccharide -> H+ + ADP + Lipid IV(A) | cytosol | 2.7.1.130 | - | -